# Protein homeostasis > ubiquitin-proteasome system > N-degron pathways > Pro/N-degron pathway > GID ubiquitination complex > N-recognin component GID4/GID10

Organism: Arabidopsis thaliana
Source: MapMan bin assignment (PLAZA 5.0)

Genes assigned to this bin (1):
- AT2G37680 (glucose-induced degradation-like protein)

Identifier: 19.2.1.3.1.4
Parent bin: Protein homeostasis > ubiquitin-proteasome system > N-degron pathways > Pro/N-degron pathway > GID ubiquitination complex
